Fatty acid biosynthesis - Hoskinsella hominis
KEGG pathway ehn00061
Organism: Hoskinsella hominis (Prokaryotes > Bacteria > other Bacillota > Hoskinsella)
Genes are placed on KEGG's reference pathway by orthology. The organism may not use every step.
Class: Metabolism > Lipid metabolism

## Fatty acid biosynthesis, elongation (module M00083, complete in this genome)
1) Acetyl-[acyl-carrier protein] + Malonyl-[acyl-carrier protein] => Acetoacetyl-[acp]. Acetyl-[acyl-carrier protein] + Malonyl-[acyl-carrier protein] <=> Acetoacetyl-[acp] + CO2 + Acyl-carrier protein (R04355, EC 2.3.1.179). Catalysed by 3-oxoacyl-[acyl-carrier-protein] synthase II: fabF (H9Q80_13145).
2) Acetoacetyl-[acp] <=> (3R)-3-Hydroxybutanoyl-[acyl-carrier protein]. (3R)-3-Hydroxybutanoyl-[acyl-carrier protein] + NADP+ <=> Acetoacetyl-[acp] + NADPH + H+ (R04533, EC 1.1.1.100). Catalysed by 3-oxoacyl-[acyl-carrier protein] reductase: fabG (H9Q80_13140).
3) (3R)-3-Hydroxybutanoyl-[acyl-carrier protein] <=> But-2-enoyl-[acyl-carrier protein]. (3R)-3-Hydroxybutanoyl-[acyl-carrier protein] <=> But-2-enoyl-[acyl-carrier protein] + H2O (R04428, EC 4.2.1.59). Catalysed by 3-hydroxyacyl-[acyl-carrier-protein] dehydratase: fabZ (H9Q80_13150).
4) But-2-enoyl-[acyl-carrier protein] <=> Butyryl-[acp]. Butyryl-[acp] + NAD+ <=> But-2-enoyl-[acyl-carrier protein] + NADH + H+ (R04429, EC 1.3.1.9). Catalysed by enoyl-[acyl-carrier protein] reductase II: H9Q80_13125.
5) Butyryl-[acp] + Malonyl-[acyl-carrier protein] => 3-Oxohexanoyl-[acp]. Butyryl-[acp] + Malonyl-[acyl-carrier protein] <=> 3-Oxohexanoyl-[acp] + CO2 + Acyl-carrier protein (R04952, EC 2.3.1.179). Catalysed by 3-oxoacyl-[acyl-carrier-protein] synthase II: fabF.
6) 3-Oxohexanoyl-[acp] <=> (3R)-3-Hydroxyhexanoyl-[acyl-carrier protein]. (3R)-3-Hydroxyhexanoyl-[acyl-carrier protein] + NADP+ <=> 3-Oxohexanoyl-[acp] + NADPH + H+ (R04953, EC 1.1.1.100). Catalysed by 3-oxoacyl-[acyl-carrier protein] reductase: fabG.
7) (3R)-3-Hydroxyhexanoyl-[acyl-carrier protein] <=> trans-Hex-2-enoyl-[acp]. (3R)-3-Hydroxyhexanoyl-[acyl-carrier protein] <=> trans-Hex-2-enoyl-[acp] + H2O (R04954, EC 4.2.1.59). Catalysed by 3-hydroxyacyl-[acyl-carrier-protein] dehydratase: fabZ.
8) trans-Hex-2-enoyl-[acp] <=> Hexanoyl-[acp]. Hexanoyl-[acp] + NAD+ <=> trans-Hex-2-enoyl-[acp] + NADH + H+ (R04955, EC 1.3.1.9). Catalysed by enoyl-[acyl-carrier protein] reductase II: H9Q80_13125.
9) Hexanoyl-[acp] + Malonyl-[acyl-carrier protein] => 3-Oxooctanoyl-[acp]. Hexanoyl-[acp] + Malonyl-[acyl-carrier protein] <=> 3-Oxooctanoyl-[acp] + CO2 + Acyl-carrier protein (R04957, EC 2.3.1.179). Catalysed by 3-oxoacyl-[acyl-carrier-protein] synthase II: fabF.
10) 3-Oxooctanoyl-[acp] <=> (3R)-3-Hydroxyoctanoyl-[acyl-carrier protein]. (3R)-3-Hydroxyoctanoyl-[acyl-carrier protein] + NADP+ <=> 3-Oxooctanoyl-[acp] + NADPH + H+ (R04536, EC 1.1.1.100). Catalysed by 3-oxoacyl-[acyl-carrier protein] reductase: fabG.
11) (3R)-3-Hydroxyoctanoyl-[acyl-carrier protein] <=> trans-Oct-2-enoyl-[acp]. (3R)-3-Hydroxyoctanoyl-[acyl-carrier protein] <=> trans-Oct-2-enoyl-[acp] + H2O (R04537, EC 4.2.1.59). Catalysed by 3-hydroxyacyl-[acyl-carrier-protein] dehydratase: fabZ.
12) trans-Oct-2-enoyl-[acp] <=> Octanoyl-[acp]. Octanoyl-[acp] + NAD+ <=> trans-Oct-2-enoyl-[acp] + NADH + H+ (R04958, EC 1.3.1.9). Catalysed by enoyl-[acyl-carrier protein] reductase II: H9Q80_13125.
13) Octanoyl-[acp] + Malonyl-[acyl-carrier protein] => 3-Oxodecanoyl-[acp]. Octanoyl-[acp] + Malonyl-[acyl-carrier protein] <=> 3-Oxodecanoyl-[acp] + CO2 + Acyl-carrier protein (R04960, EC 2.3.1.179). Catalysed by 3-oxoacyl-[acyl-carrier-protein] synthase II: fabF.
14) 3-Oxodecanoyl-[acp] <=> (3R)-3-Hydroxydecanoyl-[acyl-carrier protein]. (3R)-3-Hydroxydecanoyl-[acyl-carrier protein] + NADP+ <=> 3-Oxodecanoyl-[acp] + NADPH (R04534, EC 1.1.1.100). Catalysed by 3-oxoacyl-[acyl-carrier protein] reductase: fabG.
15) (3R)-3-Hydroxydecanoyl-[acyl-carrier protein] <=> trans-Dec-2-enoyl-[acp]. (3R)-3-Hydroxydecanoyl-[acyl-carrier protein] <=> trans-Dec-2-enoyl-[acp] + H2O (R04535, EC 4.2.1.59). Catalysed by 3-hydroxyacyl-[acyl-carrier-protein] dehydratase: fabZ.
16) trans-Dec-2-enoyl-[acp] <=> Decanoyl-[acp]. Decanoyl-[acp] + NAD+ <=> trans-Dec-2-enoyl-[acp] + NADH + H+ (R04961, EC 1.3.1.9). Catalysed by enoyl-[acyl-carrier protein] reductase II: H9Q80_13125.
17) Decanoyl-[acp] + Malonyl-[acyl-carrier protein] => 3-Oxododecanoyl-[acp]. Decanoyl-[acp] + Malonyl-[acyl-carrier protein] <=> 3-Oxododecanoyl-[acp] + CO2 + Acyl-carrier protein (R04963, EC 2.3.1.179). Catalysed by 3-oxoacyl-[acyl-carrier-protein] synthase II: fabF.
18) 3-Oxododecanoyl-[acp] <=> (3R)-3-Hydroxydodecanoyl-[acyl-carrier protein]. (3R)-3-Hydroxydodecanoyl-[acyl-carrier protein] + NADP+ <=> 3-Oxododecanoyl-[acp] + NADPH + H+ (R04964, EC 1.1.1.100). Catalysed by 3-oxoacyl-[acyl-carrier protein] reductase: fabG.
19) (3R)-3-Hydroxydodecanoyl-[acyl-carrier protein] <=> trans-Dodec-2-enoyl-[acp]. (3R)-3-Hydroxydodecanoyl-[acyl-carrier protein] <=> trans-Dodec-2-enoyl-[acp] + H2O (R04965, EC 4.2.1.59). Catalysed by 3-hydroxyacyl-[acyl-carrier-protein] dehydratase: fabZ.
20) trans-Dodec-2-enoyl-[acp] <=> Dodecanoyl-[acyl-carrier protein]. Dodecanoyl-[acyl-carrier protein] + NAD+ <=> trans-Dodec-2-enoyl-[acp] + NADH + H+ (R04724, EC 1.3.1.9). Catalysed by enoyl-[acyl-carrier protein] reductase II: H9Q80_13125.
21) Dodecanoyl-[acyl-carrier protein] + Malonyl-[acyl-carrier protein] => 3-Oxotetradecanoyl-[acp]. Dodecanoyl-[acyl-carrier protein] + Malonyl-[acyl-carrier protein] <=> 3-Oxotetradecanoyl-[acp] + CO2 + Acyl-carrier protein (R04726, EC 2.3.1.179). Catalysed by 3-oxoacyl-[acyl-carrier-protein] synthase II: fabF.
22) 3-Oxotetradecanoyl-[acp] <=> (3R)-3-Hydroxytetradecanoyl-[acyl-carrier protein]. (3R)-3-Hydroxytetradecanoyl-[acyl-carrier protein] + NADP+ <=> 3-Oxotetradecanoyl-[acp] + NADPH + H+ (R04566, EC 1.1.1.100). Catalysed by 3-oxoacyl-[acyl-carrier protein] reductase: fabG.
23) (3R)-3-Hydroxytetradecanoyl-[acyl-carrier protein] <=> trans-Tetradec-2-enoyl-[acp]. (3R)-3-Hydroxytetradecanoyl-[acyl-carrier protein] <=> trans-Tetradec-2-enoyl-[acp] + H2O (R04568, EC 4.2.1.59). Catalysed by 3-hydroxyacyl-[acyl-carrier-protein] dehydratase: fabZ.
24) trans-Tetradec-2-enoyl-[acp] <=> Tetradecanoyl-[acp]. Tetradecanoyl-[acp] + NAD+ <=> trans-Tetradec-2-enoyl-[acp] + NADH + H+ (R04966, EC 1.3.1.9). Catalysed by enoyl-[acyl-carrier protein] reductase II: H9Q80_13125.
25) Tetradecanoyl-[acp] + Malonyl-[acyl-carrier protein] => 3-Oxohexadecanoyl-[acp]. Tetradecanoyl-[acp] + Malonyl-[acyl-carrier protein] <=> 3-Oxohexadecanoyl-[acp] + CO2 + Acyl-carrier protein (R04968, EC 2.3.1.179). Catalysed by 3-oxoacyl-[acyl-carrier-protein] synthase II: fabF.
26) 3-Oxohexadecanoyl-[acp] <=> (3R)-3-Hydroxypalmitoyl-[acyl-carrier protein]. (3R)-3-Hydroxypalmitoyl-[acyl-carrier protein] + NADP+ <=> 3-Oxohexadecanoyl-[acp] + NADPH + H+ (R04543, EC 1.1.1.100). Catalysed by 3-oxoacyl-[acyl-carrier protein] reductase: fabG.
27) (3R)-3-Hydroxypalmitoyl-[acyl-carrier protein] <=> trans-Hexadec-2-enoyl-[acp]. (3R)-3-Hydroxypalmitoyl-[acyl-carrier protein] <=> trans-Hexadec-2-enoyl-[acp] + H2O (R04544, EC 4.2.1.59). Catalysed by 3-hydroxyacyl-[acyl-carrier-protein] dehydratase: fabZ.
28) trans-Hexadec-2-enoyl-[acp] <=> Hexadecanoyl-[acp]. Hexadecanoyl-[acp] + NAD+ <=> trans-Hexadec-2-enoyl-[acp] + NADH + H+ (R04969, EC 1.3.1.9). Catalysed by enoyl-[acyl-carrier protein] reductase II: H9Q80_13125.

## Fatty acid biosynthesis, initiation (module M00082, complete in this genome)
1) Acetyl-CoA <=> Malonyl-CoA. ATP + Acetyl-CoA + HCO3- <=> ADP + Orthophosphate + Malonyl-CoA (R00742, EC 6.4.1.2). Catalysed by acetyl-CoA carboxylase, biotin carboxylase subunit: accC (H9Q80_13105); acetyl-CoA carboxylase carboxyl transferase subunit alpha: H9Q80_13115; acetyl-CoA carboxylase carboxyl transferase subunit beta: H9Q80_13110; acetyl-CoA carboxylase biotin carboxyl carrier protein: H9Q80_13100.
2) Malonyl-CoA => Malonyl-[acyl-carrier protein]. Malonyl-CoA + Acyl-carrier protein <=> CoA + Malonyl-[acyl-carrier protein] (R01626, EC 2.3.1.39). Catalysed by [acyl-carrier-protein] S-malonyltransferase: fabD (H9Q80_13135).
3) From the substrate of step 1: Acetyl-CoA => Acetyl-[acyl-carrier protein]. Reaction R01624. No gene is listed for this step.
4) Acetyl-[acyl-carrier protein] + Malonyl-[acyl-carrier protein] => Acetoacetyl-[acp]. Reaction R04355 (fabF), as in step 1 of module M00083.
Alternative to steps 3-4: Acetyl-CoA + Malonyl-[acyl-carrier protein] => Acetoacetyl-[acp]. Acetyl-CoA + Malonyl-[acyl-carrier protein] <=> Acetoacetyl-[acp] + CoA + CO2 (R10707, EC 2.3.1.180). Catalysed by 3-oxoacyl-[acyl-carrier-protein] synthase III: H9Q80_13120.

## Further reactions
Acyl-[acyl-carrier protein] + Malonyl-[acyl-carrier protein] => 3-Oxoacyl-[acyl-carrier protein]. Acyl-[acyl-carrier protein] + Malonyl-[acyl-carrier protein] <=> 3-Oxoacyl-[acyl-carrier protein] + CO2 + Acyl-carrier protein (R02768, EC 2.3.1.179). Catalysed by 3-oxoacyl-[acyl-carrier-protein] synthase II: fabF.
3-Oxoacyl-[acyl-carrier protein] <=> (3R)-3-Hydroxyacyl-[acyl-carrier protein]. (3R)-3-Hydroxyacyl-[acyl-carrier protein] + NADP+ <=> 3-Oxoacyl-[acyl-carrier protein] + NADPH + H+ (R02767, EC 1.1.1.100). Catalysed by 3-oxoacyl-[acyl-carrier protein] reductase: fabG.
(3R)-3-Hydroxyacyl-[acyl-carrier protein] <=> trans-2,3-Dehydroacyl-[acyl-carrier protein]. (3R)-3-Hydroxyacyl-[acyl-carrier protein] <=> trans-2,3-Dehydroacyl-[acyl-carrier protein] + H2O (R10208, EC 4.2.1.59). Catalysed by 3-hydroxyacyl-[acyl-carrier-protein] dehydratase: fabZ.
trans-2,3-Dehydroacyl-[acyl-carrier protein] <=> Acyl-[acyl-carrier protein]. Acyl-[acyl-carrier protein] + NAD+ <=> trans-2,3-Dehydroacyl-[acyl-carrier protein] + NADH + H+ (R01403, EC 1.3.1.9). Catalysed by enoyl-[acyl-carrier protein] reductase II: H9Q80_13125.
Hexadecanoyl-[acp] + Malonyl-[acyl-carrier protein] => 3-Oxostearoyl-[acp]. Hexadecanoyl-[acp] + Malonyl-[acyl-carrier protein] <=> 3-Oxostearoyl-[acp] + Acyl-carrier protein + CO2 (R07762, EC 2.3.1.179). Catalysed by 3-oxoacyl-[acyl-carrier-protein] synthase II: fabF.
3-Oxostearoyl-[acp] <=> (3R)-3-Hydroxyoctadecanoyl-[acyl-carrier protein]. 3-Oxostearoyl-[acp] + NADPH + H+ <=> (3R)-3-Hydroxyoctadecanoyl-[acyl-carrier protein] + NADP+ (R07763, EC 1.1.1.100). Catalysed by 3-oxoacyl-[acyl-carrier protein] reductase: fabG.
(3R)-3-Hydroxyoctadecanoyl-[acyl-carrier protein] <=> (2E)-Octadecenoyl-[acp]. (3R)-3-Hydroxyoctadecanoyl-[acyl-carrier protein] <=> (2E)-Octadecenoyl-[acp] + H2O (R07764, EC 2.3.1.-, 4.2.1.-). Catalysed by 3-hydroxyacyl-[acyl-carrier-protein] dehydratase: fabZ.
(2E)-Octadecenoyl-[acp] <=> Octadecanoyl-[acyl-carrier protein]. (2E)-Octadecenoyl-[acp] + NADH + H+ <=> Octadecanoyl-[acyl-carrier protein] + NAD+ (R07765, EC 1.3.1.9). Catalysed by enoyl-[acyl-carrier protein] reductase II: H9Q80_13125.

## Other genes on the map
H9Q80_13095: acyl carrier protein [K02078]

## Compounds on the reference map, across all species
Acetyl-CoA; Malonyl-CoA; Palmitoyl-CoA; Acyl-[acyl-carrier protein]; Acyl-carrier protein; Hexadecanoic acid; Malonate; Long-chain fatty acid; 3-Oxoacyl-[acyl-carrier protein]; trans-2,3-Dehydroacyl-[acyl-carrier protein]; (9Z)-Octadecenoic acid; Oleoyl-[acyl-carrier protein]; Malonyl-[acyl-carrier protein]; (3R)-3-Hydroxyacyl-[acyl-carrier protein]; Octadecanoic acid; Decanoic acid; Dodecanoic acid; Long-chain acyl-CoA; Acetyl-[acyl-carrier protein]; Octadecanoyl-[acyl-carrier protein]; cis-Dec-3-enoyl-[acp]; But-2-enoyl-[acyl-carrier protein]; (3R)-3-Hydroxybutanoyl-[acyl-carrier protein]; (3R)-3-Hydroxydecanoyl-[acyl-carrier protein]; (3R)-3-Hydroxyoctanoyl-[acyl-carrier protein]; (3R)-3-Hydroxypalmitoyl-[acyl-carrier protein]; (3R)-3-Hydroxytetradecanoyl-[acyl-carrier protein]; Dodecanoyl-[acyl-carrier protein]; Acetoacetyl-[acp]; Butyryl-[acp]; 3-Oxohexanoyl-[acp]; (3R)-3-Hydroxyhexanoyl-[acyl-carrier protein]; trans-Hex-2-enoyl-[acp]; Hexanoyl-[acp]; 3-Oxooctanoyl-[acp]; trans-Oct-2-enoyl-[acp]; Octanoyl-[acp]; 3-Oxodecanoyl-[acp]; trans-Dec-2-enoyl-[acp]; Decanoyl-[acp]; 3-Oxododecanoyl-[acp]; (3R)-3-Hydroxydodecanoyl-[acyl-carrier protein]; trans-Dodec-2-enoyl-[acp]; 3-Oxotetradecanoyl-[acp]; trans-Tetradec-2-enoyl-[acp]; Tetradecanoyl-[acp]; 3-Oxohexadecanoyl-[acp]; trans-Hexadec-2-enoyl-[acp]; Hexadecanoyl-[acp]; Octanoic acid; Tetradecanoic acid; (9Z)-Hexadecenoic acid; 3-Oxostearoyl-[acp]; (3R)-3-Hydroxyoctadecanoyl-[acyl-carrier protein]; (2E)-Octadecenoyl-[acp]; Hexadecenoyl-[acyl-carrier protein]; Long-chain acyl-[acyl-carrier protein]; n-7 Unsaturated acyl-[acyl-carrier protein]

## Modules complete in this genome
Fatty acid biosynthesis, initiation (M00082)
Fatty acid biosynthesis, elongation (M00083)

## Related pathways
Citrate cycle (TCA cycle); Fatty acid degradation; beta-Alanine metabolism; Glycerolipid metabolism; Glycerophospholipid metabolism; Pyruvate metabolism
